# RNA processing > pre-mRNA splicing > U2-type-intron-specific major spliceosome > U5 small nuclear ribonucleoprotein particle (snRNP) > protein factor (PRPF6/PRP1/STA1)

Organism: Elaeis guineensis
Source: MapMan bin assignment (PLAZA 5.0)

Genes assigned to this bin (1):
- p5.00_sc00153_p0006

Identifier: 16.2.1.4.5
Parent bin: RNA processing > pre-mRNA splicing > U2-type-intron-specific major spliceosome > U5 small nuclear ribonucleoprotein particle (snRNP)
